Terpenoid backbone biosynthesis in Pseudomonas massiliensis DSM 29075
Subsystem of AGORA2 Pseudomonas massiliensis DSM 29075, a genome-scale metabolic model of Pseudomonas massiliensis DSM 29075, version 2.01. It holds 16 reactions and 10 genes.
Reactions are grouped by the subsystem they have in other AGORA2 strains.

1. 1-deoxy-D-xylulose 5-phosphate synthase, EC 4.1.3.37
   Glyceraldehyde 3-phosphate + H+ + Pyruvate -> CO2 + 1-deoxy-D-xylulose 5-phosphate  (cytoplasm)
   Genes: BN1188_RS11085

2. 1-deoxy-D-xylulose reductoisomerase, reversible, EC 1.1.1.267
   1-deoxy-D-xylulose 5-phosphate + H+ + NADPH <-> 2-C-methyl-D-erythritol 4-phosphate + NADP+  (cytoplasm)
   Genes: BN1188_RS09380

3. 2-C-methyl-D-erythritol 4-phosphate cytidylyltransferase, EC 2.7.7.60
   2-C-methyl-D-erythritol 4-phosphate + CTP + H+ -> 4-(cytidine 5-diphospho)-2-C-methyl-D-erythritol + Diphosphate  (cytoplasm)
   Genes: BN1188_RS09300

4. 4-(cytidine 5-diphospho)-2-C-methyl-D-erythritol kinase, EC 2.7.1.148
   4-(cytidine 5-diphospho)-2-C-methyl-D-erythritol + ATP -> 2-phospho-4-(cytidine 5-diphospho)-2-C-methyl-D-erythritol + ADP + H+  (cytoplasm)
   Genes: BN1188_RS10535

5. 2-C-methyl-D-erythritol 2,4-cyclodiphosphate synthase, EC 4.6.1.12
   2-phospho-4-(cytidine 5-diphospho)-2-C-methyl-D-erythritol -> 2-C-methyl-D-erythritol 2,4-cyclodiphosphate + CMP  (cytoplasm)
   Genes: BN1188_RS09280

6. 2C-methyl-D-erythritol 2,4 cyclodiphosphate dehydratase, EC 1.17.7.1
   2-C-methyl-D-erythritol 2,4-cyclodiphosphate + NADH -> 1-hydroxy-2-methyl-2-(E)-butenyl 4-diphosphate + H2O + NAD+  (cytoplasm)

7. 1-hydroxy-2-methyl-2-(E)-butenyl 4-diphosphate reductase (dmpp), EC 1.17.1.2
   1-hydroxy-2-methyl-2-(E)-butenyl 4-diphosphate + H+ + NADH -> Dimethylallyl diphosphate + H2O + NAD+  (cytoplasm)
   Genes: BN1188_RS11770

8. isopentenyl-diphosphateNAD(P)+ oxidoreductase, EC 1.17.1.2
   1-hydroxy-2-methyl-2-(E)-butenyl 4-diphosphate + H+ + NADPH -> H2O + Isopentenyl diphosphate + NADP+  (cytoplasm)
   Genes: BN1188_RS11770

9. all-trans-Heptaprenyltransferase, EC 2.5.1.90
   all-trans-Heptaprenyl diphosphate + Isopentenyl diphosphate -> all-trans-Octaprenyl diphosphate + Diphosphate  (cytoplasm)

10. di-trans,poly-cis-Decaprenyl-diphosphate:isopentenyl-diphosphate, EC 2.5.1.31
   7 Isopentenyl diphosphate + trans,trans,cis-Geranylgeranyl diphosphate -> 7 Diphosphate + Undecaprenyl diphosphate  (cytoplasm)

11. prenyl transferase, EC 2.5.1.30
   Farnesyl diphosphate + 4 Isopentenyl diphosphate -> all-trans-Heptaprenyl diphosphate + 4 Diphosphate  (cytoplasm)

12. 1-Deoxy-D-xylulose kinase, EC 2.7.1
   ATP + 1-deoxy-D-xylulose -> ADP + 1-deoxy-D-xylulose 5-phosphate + H+  (cytoplasm)
   Genes: BN1188_RS08980 or BN1188_RS18970

13. geranylgeranyltransferase, EC 2.5.1.32
   2 2-trans,6-trans,10-trans-geranylgeranyl diphosphate(3-) <-> Prephytoene diphosphate + Diphosphate  (cytoplasm)
   Genes: BN1188_RS19030

14. geranylgeranyltransferase, EC 2.5.1.32
   Prephytoene diphosphate <-> Phytoene + Diphosphate  (cytoplasm)
   Genes: BN1188_RS19030

15. geranylgeranyltransferase, EC 2.5.1.32
   Prephytoene diphosphate <-> 15-cis-Phytoene + Diphosphate  (cytoplasm)
   Genes: BN1188_RS19030

16. solanesyl-diphosphate:4-hydroxybenzoate nonaprenyltransferase
   4-hydroxybenzoate + all-trans-Nonaprenyl diphosphate; solanesyl diphosphate <-> Nonaprenyl-4-hydroxybenzoate + Diphosphate  (cytoplasm)
   Genes: BN1188_RS05315